Pathway: Motor proteins - Populus euphratica (Euphrates poplar)
KEGG pathway peu04814
Organism: Populus euphratica (Euphrates poplar) (Eukaryotes > Plants > Eudicots > Willow family)
Genes are placed on KEGG's reference pathway by orthology. The organism may not use every step.
Class: Cellular Processes > Cell motility

Genes
  105138143: dynein light chain 1, cytoplasmic-like [K10418]
  105138148: dynein light chain 1, cytoplasmic-like [K10418]
  105113372: dynein light chain 1, cytoplasmic [K10418]
  105115594: dynein light chain 1, cytoplasmic-like [K10418]
  105139685: dynein light chain LC6, flagellar outer arm-like [K10418]
  105122010: dynein light chain LC6, flagellar outer arm-like [K10418]
  105125259: dynein light chain, cytoplasmic-like [K10418]
  105123781: uncharacterized protein LOC105123781 isoform X1 [K10418]
  105108509: dynein light chain 1, cytoplasmic-like [K10418]
  105129149: dynein light chain 2, cytoplasmic [K10418]
  105129201: dynein light chain 1, cytoplasmic-like [K10418]
  CPA (105134225): F-actin-capping protein subunit alpha [K10364]
  CPB (105139886): probable F-actin-capping protein subunit beta [K10365]
  105142316: tubulin alpha-6 chain-like [K07374]
  105114167: tubulin alpha chain [K07374]
  TUA2 (105129780): tubulin alpha-4 chain [K07374]
  105123540: tubulin alpha-3 chain-like [K07374]
  105120499: tubulin alpha chain-like isoform X1 [K07374]
  105118307: tubulin alpha-4 chain-like [K07374]
  105126092: tubulin alpha-3 chain [K07374]
  105109358: tubulin alpha chain-like [K07374]
  105132525: tubulin alpha-3 chain [K07374]
  105134860: tubulin beta chain [K07375]
  105128869: tubulin beta chain [K07375]
  105137367: tubulin beta-5 chain-like [K07375]
  105114752: tubulin beta chain-like [K07375]
  105133100: tubulin beta-2 chain [K07375]
  105124386: tubulin beta chain-like [K07375]
  105124401: tubulin beta-5 chain-like [K07375]
  105131095: tubulin beta-2 chain-like [K07375]
  105133924: tubulin beta-1 chain-like [K07375]
  105133925: tubulin beta-5 chain [K07375]
  105140093: tubulin beta chain-like [K07375]
  105117108: tubulin beta chain-like [K07375]
  105121982: tubulin beta chain-like [K07375]
  105129038: tubulin beta-1 chain-like [K07375]
  105129050: tubulin beta chain-like [K07375]
  105135789: tubulin beta-5 chain-like [K07375]
  105136926: tubulin beta-5 chain-like [K07375]
  105135888: tubulin beta chain-like [K07375]
  105114334: tubulin beta chain-like [K07375]
  105126006: tubulin beta-4 chain-like [K07375]
  105126007: tubulin beta-4 chain-like [K07375]
  105124791: tubulin gamma-1 chain-like [K10389]
  105134817: tubulin gamma-1 chain [K10389]
  105110699: 125 kDa kinesin-related protein-like [K10398]
  105110756: 125 kDa kinesin-related protein [K10398]
  105142486: 125 kDa kinesin-related protein-like [K10398]
  105122484: 125 kDa kinesin-related protein [K10398]
  105111135: 125 kDa kinesin-related protein-like [K10398]
  105111386: 125 kDa kinesin-related protein isoform X1 [K10398]
  105137789: 125 kDa kinesin-related protein-like [K10398]
  105127778: LOW QUALITY PROTEIN: kinesin heavy chain-like [K11498]
  105128821: kinesin-like protein NACK1 isoform X1 [K11498]
  105134466: kinesin-related protein 4-like isoform X1 [K11498]
  105134483: kinesin-like protein NACK1 [K11498]
  105140629: kinesin-like protein NACK1 isoform X1 [K11498]
  105141698: kinesin-like protein NACK2 isoform X1 [K11498]
  105118043: LOW QUALITY PROTEIN: kinesin heavy chain-like [K11498]
  105136029: kinesin-like protein FLA10 [K11498]
  TES (105136320): kinesin-like protein NACK2 [K11498]
  105113710: kinesin-like protein NACK1 [K11498]
  105127604: centromere-associated protein E [K11498]
  105111590: kinesin-like protein KIF3A isoform X1 [K11498]
  ZCF125 (105107614): kinesin-related protein 11 isoform X1 [K11498]
  105141907: kinesin-related protein 11 [K11498]
  105126681: kinesin-like protein NACK2 [K11498]
  105119555: centromere-associated protein E-like [K11498]
  105114184: kinesin-like protein KIF19 [K26157]
  105142685: kinesin-like protein KIF22 isoform X1 [K10403]
  105122462: kinesin-like protein KIF22 [K10403]
  POK2 (105108542): phragmoplast orienting kinesin 2 [K10400]
  105112224: phragmoplast orienting kinesin 2-like [K10400]
  POK1 (105116007): phragmoplast orienting kinesin-1 isoform X1 [K10400]
  105116108: kinesin-like protein KIN12B isoform X1 [K10400]
  105107688: kinesin-like protein KIN12B isoform X1 [K10400]
  105139198: phragmoplast orienting kinesin-1 isoform X1 [K10400]
  105115785: kinesin-like protein KIN12B isoform X1 [K10400]
  105111447: kinesin-13A-like isoform X1 [K10393]
  105138922: kinesin-13A-like [K10393]
  105114844: kinesin-13A-like [K10393]
  105116001: kinesin-13A-like isoform X1 [K10393]
  105108841: kinesin-13A-like isoform X1 [K10393]
  105110156: kinesin-1-like isoform X1 [K10405; EC 5.6.1.4]
  105116711: kinesin-1-like [K10405; EC 5.6.1.4]
  105107351: kinesin-1-like isoform X1 [K10405; EC 5.6.1.4]
  105130191: kinesin-3-like [K10405; EC 5.6.1.4]
  ATK3 (105142376): kinesin-3 isoform X1 [K10405; EC 5.6.1.4]
  105133803: uncharacterized protein LOC105133803 isoform X1 [K10406]
  105136252: kinesin KP1-like isoform X1 [K10406]
  105137727: kinesin-4-like [K10406]
  105140652: kinesin KP1-like [K10406]
  105120484: kinesin heavy chain [K10406]
  105134192: LOW QUALITY PROTEIN: disease resistance protein RPS6-like [K10406]
  105107924: kinesin KP1-like [K10406]
  105113342: kinesin-4-like [K10406]
  105113347: kinesin-4-like [K10406]
  105125047: kinesin-like protein klp-3 [K10406]
  105124377: kinesin-4-like isoform X1 [K10406]
  105134270: kinesin-4-like [K10406]
  105125134: kinesin-4-like [K10406]
  105117184: kinesin-4-like isoform X1 [K10406]
  105129057: kinesin-4 isoform X1 [K10406]
  105130123: uncharacterized protein LOC105130123 [K10406]
  105142249: kinesin-4 [K10406]
  105111752: kinesin KP1-like [K10406]
  XI-I (105122116): myosin-15 isoform X1 [K10357]
  105119025: myosin-12-like [K10357]
  105109807: myosin-11 [K10357]
  105128685: myosin-9 isoform X1 [K10357]
  105125665: myosin-6-like [K10357]
  105113301: myosin-17-like isoform X1 [K10357]
  105140710: myosin-17-like [K10357]
  ATM2 (105139693): myosin-2 [K10357]
  105135384: myosin-9 [K10357]
  105111396: LOW QUALITY PROTEIN: myosin-12-like [K10357]
  105129153: myosin-2-like [K10357]
  XIF (105137795): myosin-12 [K10357]
  105129381: myosin-6-like isoform X1 [K10357]
  105116590: myosin-1-like isoform X1 [K10357]
  105123919: myosin-1-like isoform X1 [K10357]
  105110881: actin-7-like isoform X1 [K10355]
  105111227: actin [K10355]
  105117324: actin [K10355]
  105127547: actin-97-like [K10355]
  105128892: actin-97-like [K10355]
  ACT11 (105131766): actin [K10355]
  105135058: actin-7-like [K10355]
  ACT7 (105140541): actin-7 [K10355]
  105141003: actin-7 [K10355]
  105141006: actin-7 isoform X1 [K10355]
  105136354: actin-100-like isoform X1 [K10355]
